rosmarinic acid biosynthesis I

Organism: Zea mays CML247
Source: MaizeGDB_E2P2_CML247 E2P2 pathway table (computationally predicted pathway/genome database)

Identifier: PWY-5048
Pathway class: Rosmarinate Biosynthesis
Linked pathways: L-tyrosine -> rosmarinic acid biosynthesis II -> L-tyrosine biosynthesis II
Expected taxonomic range: Tracheophyta
Expected taxonomic range: Tracheophyta
References: PMID 12482446, 12721853, 16133208, 11943155, 5484678, 15284489

Summary (from the reference record of this pathway):
General background: Rosmarinic acid (RA) is an ester of caffeic acid and 3,4-dihydrophenyllactic acid and is widely spread in species of the Lamiaceae and Boraginaceae [PMID 12482446] but also occurs in lower plants such as ferns and hornworts [PMID 12721853]. Beside rosmarinic acid its 3'-O-β-glucoside (rosmarinic acid 3'-O-β-glucoside) has been identified in the hornwort Anthoceros agrestis [PMID 16133208] accumulating up to 1% of the cell dry weight. Other rosmarinic acid derivatives of biological importance are lithospermic acid, a conjugate of rosmarinic acid and caffeic acid, and lithospermic acid B a dimer of rosmarinic acid [PMID 12482446]. The biosynthesis of rosmarinic acid has been extensively studied for two reasons. Rosmarinic acid has been shown to be a useful compound with regard to medicine virtue and as food additive. In addition, RA is considered as a preformed, constitutively accumulated compound involved in the defense against microbes. The other reason was the challenge to unravel the interesting biosynthesis consisting of two parallel biosynthetic pathways that have to be regulated in a coordinated manner [PMID 11943155]. About the pathway: The first report about the biosynthetic route of rosmarinic acid was published in 1970 [PMID 5484678] demonstrating the involvement of two aromatic amino acids, L-tyrosine and L-phenylalanine in the biogenesis of rosmarinate. Since then the entire pathway has been elucidated, mostly in Coleus blumei (syn. Solenostemon scutellarioides - Lamiaceae family) including most of the involved enzymatic steps. Coumaroyl-CoA is one of the essential components being used for the assembly of rosmarinic acid. It is derived from L-phenylalanine in three well characterized enzymatic steps in plants catalyzed by L-phenylalanine-ammonia-lyase (PAL), cinnamic acid 4-hydroxylase (C4H) and 4-coumaric acid-CoA ligase (4CL) (compare phenylpropanoid biosynthesis, initial reactions). Some of those enzymes have been purified from lower plants like hornworts as well [PMID 12721853] indicating that the general biosynthetic route of rosmarinic acid seems to be identical in higher and lower plants. The other metabolic branch contributing to the biosynthesis of RA originates from L-tyrosine resulting in the formation of 4-hydroxyphenyllactate (4HPL). The two moieties of the parallel pathways are connected by rosmarinic acid synthase (RAS) catalyzing a transesterification reaction. The RAS accepted caffeoyl-CoA and 3,4-dihydroxyphenyllactic acid (DHPL) resulting in the formation of rosmarinic acid. It should be noted that only the R(+)-stereoisomer of 3,4-dihydroxyphenyllactic acid is accepted by the RAS. On the other side 4-coumaroyl-CoA and either DHPL or its monohydroxylated isomer, 4-hydroxyphenyllactic acid (pHPL) was converted to their corresponding coumaroyl-hydroxyphenyllactates. The enzymatic capability of RAS and the precedent enzyme hydroxypuruvate reductase [PMID 15284489] to accept different substrates (mono- or dihydroxylated forms of phenyllactates/phenylacetates) prompted the proposition for a potential second biosynthetic route for RA (rosmarinic acid biosynthesis II). The last steps in this pathway are catalyzed by two cytochrome P450 dependent monooxygenases introducing hydroxyl groups to the 3- and 3'-position of 4-coumaroyl-4'-hydroxyphenyllactate [PMID 11943155]. Whereas the 3-hydroxylation of this hydroxycinnamic acid ester has been established the 3'-hydroxylation has yet to be fully characterized.

Steps:
1. L-phenylalanine => trans-cinnamate + ammonium (EC 4.3.1.25, 4.3.1.24; PHENYLALANINE-AMMONIA-LYASE-RXN)
   no enzyme is linked to this step in the database
2. H+ + trans-cinnamate + dioxygen + NADPH => H2O + NADP+ + 4-coumarate (EC 1.14.13.11; TRANS-CINNAMATE-4-MONOOXYGENASE-RXN)
   no enzyme is linked to this step in the database
3. 4-coumarate + coenzyme A + ATP => (E)-4-coumaroyl-CoA + AMP + diphosphate (EC 6.2.1.12; 4-COUMARATE--COA-LIGASE-RXN)
   enzyme: 4-coumarate--CoA ligase, encoded by Zm00023ab002890, Zm00023ab005040, Zm00023ab042280, Zm00023ab152560, Zm00023ab183230, Zm00023ab193430, Zm00023ab240330, Zm00023ab307190, Zm00023ab400150, Zm00023ab414740
4. (R+)-3-(4-hydroxyphenyl)lactate + (E)-4-coumaroyl-CoA => 4-coumaroyl-4'-hydroxyphenyllactate + coenzyme A (EC 2.3.1.-; RXN-7626)
   no enzyme is linked to this step in the database
5. 4-coumaroyl-4'-hydroxyphenyllactate + a reduced [NADPH-hemoprotein reductase] + dioxygen => 4-coumaroyl-3',4'-dihydroxyphenyllactate + an oxidized [NADPH-hemoprotein reductase] + H2O (EC 1.14.14.-; RXN-7630)
   no enzyme is linked to this step in the database
6. 4-coumaroyl-3',4'-dihydroxyphenyllactate + a reduced [NADPH-hemoprotein reductase] + dioxygen => rosmarinate + an oxidized [NADPH-hemoprotein reductase] + H2O (EC 1.14.14.-; RXN-7631)
   no enzyme is linked to this step in the database
7. 4-coumaroyl-4'-hydroxyphenyllactate + a reduced [NADPH-hemoprotein reductase] + dioxygen => caffeoyl-4'-hydroxyphenyllactate + an oxidized [NADPH-hemoprotein reductase] + H2O (EC 1.14.14.-; RXN-7628)
   no enzyme is linked to this step in the database
   follows step 4
8. caffeoyl-4'-hydroxyphenyllactate + a reduced [NADPH-hemoprotein reductase] + dioxygen => rosmarinate + an oxidized [NADPH-hemoprotein reductase] + H2O (EC 1.14.14.-; RXN-7629)
   no enzyme is linked to this step in the database
9. L-tyrosine + 2-oxoglutarate <=> 3-(4-hydroxyphenyl)pyruvate + L-glutamate (EC 2.6.1.1, 2.6.1.57, 2.6.1.5, 2.6.1.27; TYROSINE-AMINOTRANSFERASE-RXN)
   enzyme: aspartate transaminase, encoded by Zm00023ab051500, Zm00023ab125520, Zm00023ab126120, Zm00023ab141250, Zm00023ab290480, Zm00023ab292210, Zm00023ab346680, Zm00023ab346980
10. 3-(4-hydroxyphenyl)pyruvate + NAD(P)H + H+ => (R+)-3-(4-hydroxyphenyl)lactate + NAD(P)+ (EC 1.1.1.237; 1.1.1.222-RXN)
   enzyme: hydroxyphenylpyruvate reductase, encoded by Zm00023ab029020, Zm00023ab349380

Genes (20): Zm00023ab002890, Zm00023ab005040, Zm00023ab042280, Zm00023ab152560, Zm00023ab183230, Zm00023ab193430, Zm00023ab240330, Zm00023ab307190, Zm00023ab400150, Zm00023ab414740, Zm00023ab051500, Zm00023ab125520, Zm00023ab126120, Zm00023ab141250, Zm00023ab290480, Zm00023ab292210, Zm00023ab346680, Zm00023ab346980, Zm00023ab029020, Zm00023ab349380
